Organism: Zea mays
Source: MapMan bin assignment (MapMan store resource 537)

Factor (4):
LOC103652202 LOC103626007 LOC109942339 LOC103637660

Factor (5):
- LOC103638791 (brefeldin A-inhibited guanine nucleotide-exchange protein 1)
- LOC100383058 (uncharacterized LOC100383058)
- LOC100857099 (guanine-nucleotide-exchange protein)
- LOC103654846 (brefeldin A-inhibited guanine nucleotide-exchange protein 1)
- LOC100501049 (uncharacterized LOC100501049)

MapMan bin: Vesicle trafficking > retrograde trafficking > Coat protein I (COPI) coatomer machinery > coat protein recruiting > ARF-GTPase guanyl-nucleotide exchange
Identifier: 22.2.1.2.2
Parent bin: Vesicle trafficking > retrograde trafficking > Coat protein I (COPI) coatomer machinery > coat protein recruiting
Child terms with annotated genes: Vesicle trafficking > retrograde trafficking > Coat protein I (COPI) coatomer machinery > coat protein recruiting > ARF-GTPase guanyl-nucleotide exchange > ARF-GEF factor (GBF) (4); Vesicle trafficking > retrograde trafficking > Coat protein I (COPI) coatomer machinery > coat protein recruiting > ARF-GTPase guanyl-nucleotide exchange > ARF-GEF factor (BIG) (5)
